Pathway: Phosphonate and phosphinate metabolism - Cryptomeria japonica (Japanese cedar)
KEGG pathway cjf00440
Organism: Cryptomeria japonica (Japanese cedar) (Eukaryotes > Plants > other Seed plants > Cypress family)
Derived from the reference map by orthology, which does not show that the pathway is active here.
Class: Metabolism > Metabolism of other amino acids

[Reactions]
* CMP-2-aminoethylphosphonate => Diacylglyceryl-2-aminoethylphosphonate. CMP-2-aminoethylphosphonate + 1,2-Diacyl-sn-glycerol <=> CMP + Diacylglyceryl-2-aminoethylphosphonate (R04920, EC 2.7.8.1). Catalysed by ethanolaminephosphotransferase: 131028201.
* N-Trimethyl-2-aminoethylphosphonate => CMP-N-trimethyl-2-aminoethylphosphonate. CTP + N-Trimethyl-2-aminoethylphosphonate <=> Diphosphate + CMP-N-trimethyl-2-aminoethylphosphonate (R02590, EC 2.7.7.15). Catalysed by choline-phosphate cytidylyltransferase: 131060780.
